# RNA processing > RNA modification > tRNA maturation > tRNA pseudouridylation

Organism: Solanum lycopersicum
Source: MapMan bin assignment (MapMan store resource 539)

RNA processing > RNA modification > tRNA maturation > tRNA pseudouridylation > tRNA pseudouridine synthase (TruA) (6):
LOC101244488 LOC101259148 LOC101268033 Solyc04g082070 Solyc07g017260 Solyc09g056260

RNA processing > RNA modification > tRNA maturation > tRNA pseudouridylation > tRNA pseudouridine synthase (TruB) (1):
- LOC101259995 (uncharacterized LOC101259995)

RNA processing > RNA modification > tRNA maturation > tRNA pseudouridylation > tRNA pseudouridine synthase (TruD) (1):
- Solyc01g097600

RNA processing > RNA modification > tRNA maturation > tRNA pseudouridylation > dual-specificity tRNA/rRNA pseudouridine synthase (RluA) (6):
- LOC101254284 (RNA pseudouridine synthase 7)
- LOC101246422 (RNA pseudouridine synthase 2, chloroplastic)
- LOC101250345 (RNA pseudouridine synthase 4, mitochondrial)
- LOC101264032 (RNA pseudouridine synthase 3, mitochondrial)
- LOC101246017 (RNA pseudouridine synthase 5)
- LOC101246868 (RNA pseudouridine synthase 1)

RNA processing > RNA modification > tRNA maturation > tRNA pseudouridylation > tRNA pseudouridine synthase (Pus10) (1):
- LOC101251773 (uncharacterized LOC101251773)

Identifier: 16.2.4.8
Parent bin: RNA processing > RNA modification > tRNA maturation
Child terms with annotated genes: RNA processing > RNA modification > tRNA maturation > tRNA pseudouridylation > tRNA pseudouridine synthase (TruA) (6); RNA processing > RNA modification > tRNA maturation > tRNA pseudouridylation > tRNA pseudouridine synthase (TruB) (1); RNA processing > RNA modification > tRNA maturation > tRNA pseudouridylation > tRNA pseudouridine synthase (TruD) (1); RNA processing > RNA modification > tRNA maturation > tRNA pseudouridylation > dual-specificity tRNA/rRNA pseudouridine synthase (RluA) (6); RNA processing > RNA modification > tRNA maturation > tRNA pseudouridylation > tRNA pseudouridine synthase (Pus10) (1)
